5-phospho-alpha-D-ribose 1-diphosphate biosynthesis in Galbula dea

Class: Metabolic intermediate biosynthesis. Proteins placed by automatic annotation (unreviewed entries).

Sub-pathway: 5-phospho-alpha-D-ribose 1-diphosphate from D-ribose 5-phosphate (route I)
Step 1 of 1: ribose-phosphate diphosphokinase (EC 2.7.6.1). Genes: Prps2 (GALDEA_R14270, A0A7K9SV39)
  D-ribose 5-phosphate + ATP = 5-phospho-alpha-D-ribose 1-diphosphate + AMP + H(+) [RHEA:15609]
